Pathway: Taurine and hypotaurine metabolism - Gymnodraco acuticeps
KEGG pathway gacu00430
Organism: Gymnodraco acuticeps (Eukaryotes > Animals > Fishes > other Teleostei)
The steps and any description are KEGG's general ones. This genome's genes are matched to them by orthology.
Class: Metabolism > Metabolism of other amino acids

Reactions:
* L-Cysteine => 3-Sulfino-L-alanine. L-Cysteine + Oxygen <=> 3-Sulfino-L-alanine (R00893, EC 1.13.11.20). Catalysed by cysteine dioxygenase: cdo1 (117560830).
* L-Cysteate => Taurine. L-Cysteate <=> Taurine + CO2 (R01682, EC 4.1.1.15, 4.1.1.29). Catalysed by glutamate decarboxylase: 117544348, gad2 (117544743), zgc:163121 (117550324), 117556638; sulfinoalanine decarboxylase / aspartate 1-decarboxylase: 117534363, csad (117541772).
* Taurine => 5-L-Glutamyl-taurine. (5-L-Glutamyl)-peptide + Taurine <=> Peptide + 5-L-Glutamyl-taurine (R01687, EC 2.3.2.2). Catalysed by gamma-glutamyltranspeptidase / glutathione hydrolase: 117540735, tm4sf1 (117542475), 117543780; gamma-glutamyltranspeptidase / glutathione hydrolase / leukotriene-C4 hydrolase: ggt5a (117543844), ggt1a (117543980), ggt5b (117558147), 117558152, 117558164.
* Taurine => Taurocholate. Choloyl-CoA + Taurine <=> CoA + Taurocholate (R03720, EC 2.3.1.65). Catalysed by bile acid-CoA:amino acid N-acyltransferase: 117534190.
* 3-Sulfino-L-alanine => Hypotaurine. 3-Sulfino-L-alanine <=> Hypotaurine + CO2 (R02466, EC 4.1.1.15, 4.1.1.29). Catalysed by glutamate decarboxylase: 117544348, gad2, zgc:163121, 117556638; sulfinoalanine decarboxylase / aspartate 1-decarboxylase: 117534363, csad.
* Hypotaurine => Taurine. Hypotaurine + NADPH + H+ + Oxygen <=> Taurine + NADP+ + H2O (R12959, EC 1.8.1.-). Catalysed by dimethylaniline monooxygenase (N-oxide forming) / hypotaurine monooxygenase: 117555116, 117555117.
* Cysteamine => Hypotaurine. Cysteamine + Oxygen <=> Hypotaurine (R02467, EC 1.13.11.19). Catalysed by cysteamine dioxygenase: adob (117562570).

Compounds on the reference map, across all species:
Pyruvate; Acetyl-CoA; L-Glutamate; 2-Oxoglutarate; Acetate; L-Alanine; Acetaldehyde; Sulfite; L-Cysteine; Acetyl phosphate; Taurine; L-Cysteate; Hypotaurine; Sulfoacetaldehyde; 3-Sulfino-L-alanine; Cysteamine; Taurocyamine; N-Phosphotaurocyamine; Taurocholate; 2-Hydroxyethanesulfonate; 5-L-Glutamyl-taurine; Aminoacetaldehyde; Sulfoacetate; Sulfoacetyl-CoA

Related pathways:
* Cysteine and methionine metabolism; Glutathione metabolism; Pyruvate metabolism; Sulfur metabolism
